DUMP biosynthesis in Alternaria burnsii

Class: Pyrimidine metabolism. Proteins placed by automatic annotation (unreviewed entries).

Sub-pathway: dUMP from dCTP (dUTP route)
Step 2 of 2: dUTP diphosphatase (EC 3.6.1.23). Genes: GT037_010417 (A0A8H7AYN7)
  dUTP + H2O = dUMP + diphosphate + H(+) [RHEA:10248]
